EMBL GEMs Andreprevotia chitinilytica DSM 18519: Purine and Pyrimidine Biosynthesis
Organism: Andreprevotia chitinilytica DSM 18519
23 reactions and 22 genes.
The model file names no subsystems; reactions are grouped by the subsystem or pathway that their identifiers have in BiGG, VMH, KEGG or MetaCyc, so a group may be only a fragment of its pathway.

- L-Aspartate + GTP + IMP → N6-(1,2-Dicarboxyethyl)-AMP + GDP + 2 H+ + Phosphate in the cytosol. Adenylosuccinate synthase (EC 6.3.4.4), encoded by WP_035051974.1.
- N6-(1,2-Dicarboxyethyl)-AMP ⇌ AMP + Fumarate in the cytosol. Adenylsuccinate lyase (EC 4.3.2.2), encoded by WP_035052939.1.
- (S)-2-[5-Amino-1-(5-phospho-D-ribosyl)imidazole-4-carboxamido]succinate ⇌ 5-Amino-1-(5-Phospho-D-ribosyl)imidazole-4-carboxamide + Fumarate in the cytosol. Adenylosuccinate lyase (EC 4.3.2.2), encoded by WP_035052939.1.
- 10-Formyltetrahydrofolate + 5-Amino-1-(5-Phospho-D-ribosyl)imidazole-4-carboxamide ⇌ 5-Formamido-1-(5-phospho-D-ribosyl)imidazole-4-carboxamide + 5,6,7,8-Tetrahydrofolate in the cytosol. Phosphoribosylaminoimidazolecarboxamide formyltransferase (EC 2.1.2.3), encoded by WP_035060290.1.
- H2O + IMP ⇌ 5-Formamido-1-(5-phospho-D-ribosyl)imidazole-4-carboxamide in the cytosol. IMP cyclohydrolase (EC 3.5.4.10), encoded by WP_035060290.1.
- 10-Formyltetrahydrofolate + N1-(5-Phospho-D-ribosyl)glycinamide ⇌ N2-Formyl-N1-(5-phospho-D-ribosyl)glycinamide + H+ + 5,6,7,8-Tetrahydrofolate in the cytosol. Phosphoribosylglycinamide formyltransferase (EC 2.1.2.2), encoded by WP_035057902.1.
- ATP + N2-Formyl-N1-(5-phospho-D-ribosyl)glycinamide + L-Glutamine + H2O → ADP + 2-(Formamido)-N1-(5-phospho-D-ribosyl)acetamidine + L-Glutamate + H+ + Phosphate in the cytosol. Phosphoribosylformylglycinamidine synthase (EC 6.3.5.3), encoded by WP_035057303.1.
- ATP + 2-(Formamido)-N1-(5-phospho-D-ribosyl)acetamidine → ADP + 5-amino-1-(5-phospho-D-ribosyl)imidazole + 2 H+ + Phosphate in the cytosol. Phosphoribosylaminoimidazole synthase (EC 6.3.3.1), encoded by WP_035057905.1.
- L-Aspartate + Carbamoyl phosphate → N-Carbamoyl-L-aspartate + H+ + Phosphate in the cytosol. Aspartate carbamoyltransferase (EC 2.1.3.2), encoded by WP_035060323.1.
- (S)-Dihydroorotate + H2O ⇌ N-Carbamoyl-L-aspartate + H+ in the cytosol. Dihydroorotase (EC 3.5.2.3), encoded by WP_035054759.1 or WP_035060321.1 or WP_035061140.1.
- ATP + L-Glutamine + H2O + UTP → ADP + CTP + L-Glutamate + 2 H+ + Phosphate in the cytosol. CTP synthase (glutamine) (EC 6.3.4.2), encoded by WP_035058707.1.
- (S)-Dihydroorotate + Ubiquinone-8 → Orotate + Ubiquinol-8 in the cytosol. Dihydoorotic acid dehydrogenase (quinone8), encoded by WP_035056254.1.
- Orotidine 5'-phosphate + Diphosphate ⇌ Orotate + 5-Phospho-alpha-D-ribose 1-diphosphate in the cytosol. Orotate phosphoribosyltransferase (EC 2.4.2.10), encoded by WP_035054820.1.
- L-Glutamine + H2O + 5-Phospho-alpha-D-ribose 1-diphosphate → L-Glutamate + Diphosphate + 5-Phospho-beta-D-ribosylamine in the cytosol. Glutamine phosphoribosyldiphosphate amidotransferase (EC 2.4.2.14), encoded by WP_035054144.1.
- ATP + Glycine + 5-Phospho-beta-D-ribosylamine ⇌ ADP + N1-(5-Phospho-D-ribosyl)glycinamide + H+ + Phosphate in the cytosol. Phosphoribosylglycinamide synthase (EC 6.3.4.13), encoded by WP_035060284.1.
- ATP + Formate + N1-(5-Phospho-D-ribosyl)glycinamide → ADP + N2-Formyl-N1-(5-phospho-D-ribosyl)glycinamide + H+ + Phosphate in the cytosol. GAR transformylase-T (EC 2.1.2.-), encoded by WP_035061185.1.
- (S)-Dihydroorotate + Menaquinone 8 → Menaquinol 8 + Orotate in the cytosol. Dihydroorotic acid (menaquinone-8), encoded by WP_035056254.1.
- (S)-Dihydroorotate + O2 → Hydrogen peroxide + Orotate in the cytosol. Dihydoorotic acid dehydrogenase  irreversible (EC 1.3.99.11), encoded by WP_035056254.1.
- H2O + IMP + NAD+ → H+ + NADH + Xanthosine 5'-phosphate in the cytosol. IMP dehydrogenase (EC 1.1.1.205), encoded by WP_035051938.1 or WP_035055933.1.
- ATP + Ammonium + Xanthosine 5'-phosphate → AMP + GMP + 2 H+ + Diphosphate in the cytosol. GMP synthase (EC 6.3.5.2), encoded by WP_035051535.1.
- ATP + L-Glutamine + H2O + Xanthosine 5'-phosphate → AMP + L-Glutamate + GMP + 2 H+ + Diphosphate in the cytosol. GMP synthase (EC 6.3.5.2), encoded by WP_035051535.1 or WP_035059274.1.
- H+ + Orotidine 5'-phosphate → CO2 + UMP in the cytosol. Orotidine-5'-phosphate decarboxylase (EC 4.1.1.23), encoded by WP_035054107.1.
- 5-amino-1-(5-phospho-D-ribosyl)imidazole-4-carboxylate + L-Aspartate + ATP → (S)-2-[5-Amino-1-(5-phospho-D-ribosyl)imidazole-4-carboxamido]succinate + ADP + H+ + Phosphate in the cytosol. Phosphoribosylaminoimidazolesuccinocarboxamide synthase (EC 6.3.2.6), encoded by WP_035054466.1.